Pseudidiomarina sp. PP-1MA

Carbohydrate-active enzymes of this genome, by CAZy family (locus or protein name [GenBank protein]).
Taxonomy ID: 3237706
Lineage: cellular organisms; Bacteria; Pseudomonadati; Pseudomonadota; Gammaproteobacteria; Alteromonadales; Idiomarinaceae; Pseudidiomarina; unclassified Pseudidiomarina
Glycoside Hydrolases (GH) in 10 proteins; GlycosylTransferases (GT) in 16 proteins; Carbohydrate Esterases (CE) in 1 proteins; Carbohydrate-Binding Modules (CBM) in 4 proteins

GH3
  AB8S08_09290 (NagZ) [XDV08955.1]
GH23
  AB8S08_00060 [XDV09634.1]
  AB8S08_09760 (MltF) [XDV09039.1]
  AB8S08_02835 [XDV10156.1]
GH23+CBM50+CBM50+CBM50
  AB8S08_08355 [XDV08784.1]
GH103
  AB8S08_04440 [XDV10841.1]
  AB8S08_03940 (MltB) [XDV10357.1]
GHnc
  AB8S08_08495 [XDV08812.1]
  AB8S08_06595 [XDV08444.1]
  AB8S08_03935 [XDV10356.1]
GT1
  AB8S08_04545 [XDV10462.1]
GT2
  AB8S08_02185 [XDV10031.1]
GT4
  AB8S08_02485 [XDV10091.1]
  AB8S08_02475 [XDV10089.1]
  AB8S08_02530 [XDV10100.1]
  AB8S08_02570 [XDV10107.1]
GT19
  AB8S08_07205 (LpxB) [XDV08562.1]
GT25
  AB8S08_02180 [XDV10030.1]
GT28
  AB8S08_01765 (MurG) [XDV09950.1]
GT30
  AB8S08_08995 (WaaA) [XDV08901.1]
GT51
  AB8S08_11810 [XDV09428.1]
  AB8S08_10315 (MrcB) [XDV09146.1]
GT119
  AB8S08_01760 (FtsW) [XDV09949.1]
  AB8S08_03945 (RodA) [XDV10358.1]
GTnc
  AB8S08_02470 [XDV10088.1]
  AB8S08_02480 [XDV10090.1]
CE11
  AB8S08_01795 (LpxC) [XDV09956.1]
CBM50
  AB8S08_01215 [XDV09854.1]
  AB8S08_00095 [XDV09641.1]
  AB8S08_06925 [XDV08508.1]